Glutathione biosynthesis in Hyphomonas polymorpha PS728

Class: Sulfur metabolism. Proteins placed by automatic annotation (unreviewed entries).

Sub-pathway: glutathione from L-cysteine and L-glutamate
Step 2 of 2: glutathione synthase (EC 6.3.2.3). Genes: gshB (HPO_11883, A0A062VCL1)
  gamma-L-glutamyl-L-cysteine + glycine + ATP = glutathione + ADP + phosphate + H(+) [RHEA:13557]
